A KEGG organism pathway
Organism: Affinundibacterium cyanobacteriorum (Prokaryotes > Bacteria > Betaproteobacteria > Affinundibacterium)
Derived from the reference map by orthology, which does not show that the pathway is active here.
Only part of this genome's gene assignments is listed here.

## Genes
- sbcB (RF679_02825): exodeoxyribonuclease I [K01141; EC 3.1.11.1]
- ligA (RF679_09145): DNA ligase (NAD+) [K01972; EC 6.5.1.2]
- dnaE (RF679_14215): DNA polymerase III subunit alpha [K02337; EC 2.7.7.7]
- dnaN (RF679_00440): DNA polymerase III subunit beta [K02338; EC 2.7.7.7]
- holA (RF679_12275): DNA polymerase III subunit delta [K02340; EC 2.7.7.7]
- holB (RF679_09505): DNA polymerase III subunit delta' [K02341; EC 2.7.7.7]
- RF679_10415: DUF1653 domain-containing protein [K02342; EC 2.7.7.7]
- dnaX (RF679_10565): DNA polymerase III subunit gamma/tau [K02343; EC 2.7.7.7]
- ssb (RF679_17070): single-strand DNA-binding protein [K03111]
- mutS (RF679_10080): DNA mismatch repair protein MutS [K03555]
- mutL (RF679_13835): DNA mismatch repair protein MutL [K03572]
- xseA (RF679_12955): exodeoxyribonuclease VII large subunit [K03601; EC 3.1.11.6]
- recJ (RF679_09340): single-stranded-DNA-specific exonuclease [K07462; EC 3.1.-.-]

Name of this pathway: Mismatch repair - Affinundibacterium cyanobacteriorum
KEGG pathway ucy03430
Class: Genetic Information Processing > Replication and repair
